MapMan bin: Photosynthesis > CAM/C4 photosynthesis
Species: Micromonas commoda
Database: MapMan bin assignment (PLAZA 5.0)
Identifier: 1.4
Parent bin: Photosynthesis
Child terms with annotated genes: Photosynthesis > CAM/C4 photosynthesis > phosphoenolpyruvate (PEP) carboxylase activity (1); Photosynthesis > CAM/C4 photosynthesis > NAD-dependent malate dehydrogenase (1)

Photosynthesis > CAM/C4 photosynthesis > phosphoenolpyruvate (PEP) carboxylase activity (1):
- MCO11G460

Photosynthesis > CAM/C4 photosynthesis > NAD-dependent malate dehydrogenase (1):
- MCO09G650
